Ubiquinone biosynthesis in Rheinheimera salexigens

Class: Cofactor biosynthesis. Proteins placed by automatic annotation (unreviewed entries).

Member: chorismate lyase (EC 4.1.3.40). Genes: ubiC (BI198_04730, A0A1E7Q9W6)
  chorismate = 4-hydroxybenzoate + pyruvate [RHEA:16505]
Member: 4-hydroxybenzoate polyprenyltransferase (EC 2.5.1.39). Genes: ubiA (BI198_04735, A0A1E7Q4A8)
  all-trans-octaprenyl diphosphate + 4-hydroxybenzoate = 4-hydroxy-3-(all-trans-octaprenyl)benzoate + diphosphate [RHEA:27782]
Member: 2-methoxy-6-polyprenyl-1,4-benzoquinol methylase (EC 2.1.1.201); demethylmenaquinone methyltransferase (EC 2.1.1.163). Genes: ubiE (BI198_00600, A0A1E7Q269)
  a 2-methoxy-6-(all-trans-polyprenyl)benzene-1,4-diol + S-adenosyl-L-methionine = a 5-methoxy-2-methyl-3-(all-trans-polyprenyl)benzene-1,4-diol + S-adenosyl-L-homocysteine + H(+) [RHEA:28286]
  a 2-demethylmenaquinol + S-adenosyl-L-methionine = a menaquinol + S-adenosyl-L-homocysteine + H(+) [RHEA:42640]
Member: 4-hydroxy-3-polyprenylbenzoate decarboxylase (EC 4.1.1.98). Genes: ubiD (BI198_00820, A0A1E7Q231)
  a 4-hydroxy-3-(all-trans-polyprenyl)benzoate + H(+) = a 2-(all-trans-polyprenyl)phenol + CO2 [RHEA:41680]
Member: 3-demethylubiquinol 3-O-methyltransferase (EC 2.1.1.64); 2-polyprenyl-6-hydroxyphenol methylase (EC 2.1.1.222). Genes: ubiG (BI198_08770, A0A1E7Q6G9)
  a 3-demethylubiquinol + S-adenosyl-L-methionine = a ubiquinol + S-adenosyl-L-homocysteine + H(+) [RHEA:44380]
  a 3-(all-trans-polyprenyl)benzene-1,2-diol + S-adenosyl-L-methionine = a 2-methoxy-6-(all-trans-polyprenyl)phenol + S-adenosyl-L-homocysteine + H(+) [RHEA:31411]
Other members. Genes: ubiB (BI198_00610, A0A1E7Q275), ubiJ (BI198_00605, A0A1E7Q2B1), ubiK (BI198_01525, A0A1E7Q2H1), ubiF (BI198_05770, A0A1E7Q4R7), BI198_07265 (A0A1E7Q5C3), BI198_07260 (A0A1E7Q9X4)
